Prephenate biosynthesis in Lampropedia aestuarii

Class: Metabolic intermediate biosynthesis. Proteins placed by automatic annotation (unreviewed entries).

Sub-pathway: prephenate from chorismate
Step 1 of 1: chorismate mutase (EC 5.4.99.5); prephenate dehydratase (EC 4.2.1.51). Genes: pheA (E8K88_15160, A0A4S5BGG4)
  chorismate = prephenate [RHEA:13897]
  prephenate + H(+) = 3-phenylpyruvate + CO2 + H2O [RHEA:21648]
